CMP-3-deoxy-D-manno-octulosonate biosynthesis in Desulfonatronospira thiodismutans ASO3-1

Class: Nucleotide-sugar biosynthesis. Proteins placed by automatic annotation (unreviewed entries).

Sub-pathway: CMP-3-deoxy-D-manno-octulosonate from 3-deoxy-D-manno-octulosonate and CTP
Step 1 of 1: 3-deoxy-manno-octulosonate cytidylyltransferase (EC 2.7.7.38). Genes: kdsB (Dthio_PD3046, D6SLQ6)
  3-deoxy-alpha-D-manno-oct-2-ulosonate + CTP = CMP-3-deoxy-beta-D-manno-octulosonate + diphosphate [RHEA:23448]
